Organism: Companilactobacillus mindensis DSM 14500. Proteins placed by automatic annotation (unreviewed entries).

Sub-pathway: nicotinate D-ribonucleotide from nicotinate
Step 1 of 1: nicotinate phosphoribosyltransferase (EC 6.3.4.21). Genes: FD29_GL001340 (A0A0R1QJW9)
  5-phospho-alpha-D-ribose 1-diphosphate + nicotinate + ATP + H2O = nicotinate beta-D-ribonucleotide + ADP + phosphate + diphosphate [RHEA:36163]

Sub-pathway: deamido-NAD(+) from nicotinate D-ribonucleotide
Step 1 of 1: nicotinate-nucleotide adenylyltransferase (EC 2.7.7.18). Genes: nadD (FD29_GL000160, A0A0R1QPL0)
  nicotinate beta-D-ribonucleotide + ATP + H(+) = deamido-NAD(+) + diphosphate [RHEA:22860]

Sub-pathway: NAD(+) from deamido-NAD(+) (ammonia route)
Step 1 of 1: NAD(+) synthase (EC 6.3.1.5). Genes: nadE (FD29_GL001339, A0A0R1QPD6)
  deamido-NAD(+) + NH4(+) + ATP = AMP + diphosphate + NAD(+) + H(+) [RHEA:21188]

Pathway: NAD(+) biosynthesis (cofactor biosynthesis) in Companilactobacillus mindensis DSM 14500.
